A KEGG organism pathway
Organism: Galleria mellonella (greater wax moth) (Eukaryotes > Animals > Insects > Lepidoptera)
Projected from a reference pathway through KEGG orthologs, so not all of it need apply to this organism.
Only part of this genome's gene assignments is listed here.

Reactions
L-Tyrosine => L-Tyrosyl-tRNA(Tyr). ATP + L-Tyrosine + tRNA(Tyr) <=> AMP + Diphosphate + L-Tyrosyl-tRNA(Tyr) (R02918, EC 6.1.1.1). Catalysed by tyrosyl-tRNA synthetase: TyrRS (113510711).
L-Asparagine => L-Asparaginyl-tRNA(Asn). ATP + L-Asparagine + tRNA(Asn) <=> AMP + Diphosphate + L-Asparaginyl-tRNA(Asn) (R03648, EC 6.1.1.22). Catalysed by asparaginyl-tRNA synthetase: AsnRS-m (113510311).
L-Asparaginyl-tRNA(Asn) => L-Aspartyl-tRNA(Asn). L-Asparaginyl-tRNA(Asn) + L-Glutamate + Orthophosphate + ADP <=> L-Aspartyl-tRNA(Asn) + L-Glutamine + ATP + H2O (R04212, EC 6.3.5.6). Catalysed by aspartyl-tRNA(Asn)/glutamyl-tRNA(Gln) amidotransferase subunit A: GatA (116412817); aspartyl-tRNA(Asn)/glutamyl-tRNA(Gln) amidotransferase subunit B: GatB (113521592); aspartyl-tRNA(Asn)/glutamyl-tRNA(Gln) amidotransferase subunit C: GatC (128202622).
L-Glutamine => Glutaminyl-tRNA. ATP + L-Glutamine + tRNA(Gln) <=> AMP + Diphosphate + Glutaminyl-tRNA (R03652, EC 6.1.1.18). Catalysed by glutaminyl-tRNA synthetase: GlnRS (113523314).
Glutaminyl-tRNA => L-Glutamyl-tRNA(Gln). Glutaminyl-tRNA + L-Glutamate + Orthophosphate + ADP <=> L-Glutamyl-tRNA(Gln) + L-Glutamine + ATP + H2O (R03905, EC 6.3.5.7). Catalysed by aspartyl-tRNA(Asn)/glutamyl-tRNA(Gln) amidotransferase subunit A: GatA; aspartyl-tRNA(Asn)/glutamyl-tRNA(Gln) amidotransferase subunit B: GatB; aspartyl-tRNA(Asn)/glutamyl-tRNA(Gln) amidotransferase subunit C: GatC.
Glycine => Glycyl-tRNA(Gly). ATP + Glycine + tRNA(Gly) <=> AMP + Diphosphate + Glycyl-tRNA(Gly) (R03654, EC 6.1.1.14). Catalysed by glycyl-tRNA synthetase: GlyRS (113522840).
L-Histidine => L-Histidyl-tRNA(His). ATP + L-Histidine + tRNA(His) <=> AMP + Diphosphate + L-Histidyl-tRNA(His) (R03655, EC 6.1.1.21). Catalysed by histidyl-tRNA synthetase: HisRS (113509160).
L-Lysine => L-Lysyl-tRNA. ATP + L-Lysine + tRNA(Lys) <=> AMP + Diphosphate + L-Lysyl-tRNA (R03658, EC 6.1.1.6). Catalysed by lysyl-tRNA synthetase, class II: LysRS (113516968).
L-Methionine => L-Methionyl-tRNA. ATP + L-Methionine + tRNA(Met) <=> AMP + Diphosphate + L-Methionyl-tRNA (R03659, EC 6.1.1.10). Catalysed by methionyl-tRNA synthetase: MetRS (113509243).
L-Methionyl-tRNA + 10-Formyltetrahydrofolate <=> Tetrahydrofolate + N-Formylmethionyl-tRNA (R03940, EC 2.1.2.9). Catalysed by methionyl-tRNA formyltransferase: 113515532.
L-Phenylalanine => L-Phenylalanyl-tRNA(Phe). ATP + L-Phenylalanine + tRNA(Phe) <=> AMP + Diphosphate + L-Phenylalanyl-tRNA(Phe) (R03660, EC 6.1.1.20). Catalysed by phenylalanyl-tRNA synthetase beta chain: beta-PheRS (113511530).
L-Proline => L-Prolyl-tRNA(Pro). ATP + L-Proline + tRNA(Pro) <=> AMP + Diphosphate + L-Prolyl-tRNA(Pro) (R03661, EC 6.1.1.15). Catalysed by prolyl-tRNA synthetase: ProRS-m (113519354); bifunctional glutamyl/prolyl-tRNA synthetase: GluProRS (113510506).
L-Threonine => L-Threonyl-tRNA(Thr). ATP + L-Threonine + tRNA(Thr) <=> AMP + Diphosphate + L-Threonyl-tRNA(Thr) (R03663, EC 6.1.1.3). Catalysed by threonyl-tRNA synthetase: ThrRS (113521875).
L-Aspartate => L-Aspartyl-tRNA(Asp). tRNA(Asp) + L-Aspartate + ATP <=> L-Aspartyl-tRNA(Asp) + Diphosphate + AMP (R05577, EC 6.1.1.12). Catalysed by aspartyl-tRNA synthetase: AspRS-m (113511725); aspartyl-tRNA synthetase: AspRS (113522210).
L-Glutamate => L-Glutamyl-tRNA(Glu). tRNA(Glu) + L-Glutamate + ATP <=> L-Glutamyl-tRNA(Glu) + Diphosphate + AMP (R05578, EC 6.1.1.17). Catalysed by glutamyl-tRNA synthetase: GluRS-m (113523073); bifunctional glutamyl/prolyl-tRNA synthetase: GluProRS.

Other genes on the map
AT056_gt05 (26376086): tRNA Cys [K14222]
AT056_gt03 (26376084): tRNA Gln [K14223]
AT056_gt15 (26376096): tRNA Glu [K14224]
AT056_gt16 (26376097): tRNA Phe [K14231]
AT056_gt19 (26376100): tRNA Pro [K14232]
AT056_gt04 (26376070): tRNA Trp [K14235]
AT056_gt06 (26376087): tRNA Tyr [K14236]

Name of this pathway: Aminoacyl-tRNA biosynthesis - Galleria mellonella (greater wax moth)
KEGG pathway gmw00970
Class: Genetic Information Processing > Translation
